L-valine biosynthesis in Mycolicibacterium anyangense

Class: Amino-acid biosynthesis. Proteins placed by automatic annotation (unreviewed entries).

Sub-pathway: L-valine from pyruvate
Step 1 of 4: acetolactate synthase (EC 2.2.1.6). Genes: ilvH (MANY_03790, A0A6N4W4P5), ilvB (MANY_03780, A0A6N4W6L3), MANY_20740 (A0A6N4W9A5), ilvX (MANY_32360, A0A6N4WA40), MANY_54010 (A0A6N4WJ25)
  2 pyruvate + H(+) = (2S)-2-acetolactate + CO2 [RHEA:25249]
Step 2 of 4: ketol-acid reductoisomerase (NADP(+)) (EC 1.1.1.86); ketol-acid reductoisomerase [NAD(P)(+)] (EC 1.1.1.383). Genes: ilvC (MANY_03800, A0A6N4W3T2)
  (2R)-2,3-dihydroxy-3-methylbutanoate + NADP(+) = (2S)-2-acetolactate + NADPH + H(+) [RHEA:22068]
  (2R,3R)-2,3-dihydroxy-3-methylpentanoate + NADP(+) = (S)-2-ethyl-2-hydroxy-3-oxobutanoate + NADPH + H(+) [RHEA:13493]
Step 3 of 4: dihydroxy-acid dehydratase (EC 4.2.1.9). Genes: ilvD_1 (MANY_37890, A0A6N4WET1)
  (2R)-2,3-dihydroxy-3-methylbutanoate = 3-methyl-2-oxobutanoate + H2O [RHEA:24809]
  (2R,3R)-2,3-dihydroxy-3-methylpentanoate = (S)-3-methyl-2-oxopentanoate + H2O [RHEA:27694]
Step 3 of 4: dihydroxy-acid dehydratase (EC 4.2.1.9). Genes: ilvD_2 (MANY_43100, A0A6N4WEY7)
  (2R,3R)-2,3-dihydroxy-3-methylpentanoate = (S)-3-methyl-2-oxopentanoate + H2O [RHEA:27694]
  (2R)-2,3-dihydroxy-3-methylbutanoate = 3-methyl-2-oxobutanoate + H2O [RHEA:24809]
Step 4 of 4: branched-chain-amino-acid transaminase (EC 2.6.1.42). Genes: ilvE (MANY_18430, A0A6N4W3I1)
  L-leucine + 2-oxoglutarate = 4-methyl-2-oxopentanoate + L-glutamate [RHEA:18321]
  L-isoleucine + 2-oxoglutarate = (S)-3-methyl-2-oxopentanoate + L-glutamate [RHEA:24801]
  L-valine + 2-oxoglutarate = 3-methyl-2-oxobutanoate + L-glutamate [RHEA:24813]
